Tetrahydrofolate interconversion in Methylophaga muralis

Class: One-carbon metabolism. Proteins placed by automatic annotation (unreviewed entries).

Member: glycine hydroxymethyltransferase (EC 2.1.2.1). Genes: glyA2 (A9E74_01543, A0A1E3GT33)
  (6R)-5,10-methylene-5,6,7,8-tetrahydrofolate + glycine + H2O = (6S)-5,6,7,8-tetrahydrofolate + L-serine [RHEA:15481]
Member: methylenetetrahydrofolate reductase (NADH) (EC 1.5.1.54); methylenetetrahydrofolate reductase [NAD(P)H] (EC 1.5.1.20). Genes: metF (A9E74_01880, A0A1E3GQV7)
  (6S)-5-methyl-5,6,7,8-tetrahydrofolate + NAD(+) = (6R)-5,10-methylene-5,6,7,8-tetrahydrofolate + NADH + H(+) [RHEA:19821]
Member: formate--tetrahydrofolate ligase (EC 6.3.4.3). Genes: fhs (A9E74_02624, A0A1E3GNI7)
  (6S)-5,6,7,8-tetrahydrofolate + formate + ATP = (6R)-10-formyltetrahydrofolate + ADP + phosphate [RHEA:20221]
Member: methenyltetrahydrofolate cyclohydrolase (EC 3.5.4.9); methylenetetrahydrofolate dehydrogenase (NADP(+)) (EC 1.5.1.5). Genes: folD (A9E74_01303, A0A1E3GSN7)
  (6R)-5,10-methenyltetrahydrofolate + H2O = (6R)-10-formyltetrahydrofolate + H(+) [RHEA:23700]
  (6R)-5,10-methylene-5,6,7,8-tetrahydrofolate + NADP(+) = (6R)-5,10-methenyltetrahydrofolate + NADPH [RHEA:22812]
